One subsystem of EMBL GEMs Thalassobius gelatinovorus CECT 4357, a genome-scale metabolic model of Thalassobius gelatinovorus CECT 4357: 3 reactions and 4 genes.
The model file names no subsystems; reactions are grouped by the subsystem or pathway that their identifiers have in BiGG, VMH, KEGG or MetaCyc, so a group may be only a fragment of its pathway.

- ATP + Bicarbonate + Pyruvate -> ADP + H+ + Oxaloacetate + Phosphate in the cytosol. Pyruvate carboxylase (EC 6.4.1.1), encoded by WP_058261709.1.
- NAD+ + Dihydrolipoamide -> H+ + NADH + Lipoamide in the cytosol. Pyruvate dehydrogenase (dihydrolipoamide dehydrogenase) reversible (EC 1.8.1.4), encoded by WP_058262899.1 or WP_058263533.1.
- 2-Oxoglutarate + H+ + Lipoamide <-> CO2 + S Succinyldihydrolipoamide in the cytosol. Oxoglutarate dehydrogenase (lipoamide) (EC 1.2.4.2), encoded by WP_058262896.1.

Genes: WP_058262896.1, WP_058261709.1, WP_058262899.1, WP_058263533.1

Subsystem: TCA cycle